# Inositol phosphate metabolism - Vigna radiata (mung bean)
KEGG pathway vra00562
Organism: Vigna radiata (mung bean) (Eukaryotes > Plants > Eudicots > Pea family)
Genes are placed on KEGG's reference pathway by orthology. The organism may not use every step.
Class: Metabolism > Carbohydrate metabolism

Inositol phosphate metabolism, PI=> PIP2 => Ins(1,4,5)P3 => Ins(1,3,4,5)P4 (module M00130, partly present)
(1) 1-Phosphatidyl-D-myo-inositol => 1-Phosphatidyl-1D-myo-inositol 4-phosphate. ATP + 1-Phosphatidyl-D-myo-inositol <=> ADP + 1-Phosphatidyl-1D-myo-inositol 4-phosphate (R03361, EC 2.7.1.67). Catalysed by phosphatidylinositol 4-kinase A: 106761902; phosphatidylinositol 4-kinase B: 106770517, 106780708.
(2) 1-Phosphatidyl-1D-myo-inositol 4-phosphate => 1-Phosphatidyl-D-myo-inositol 4,5-bisphosphate. ATP + 1-Phosphatidyl-1D-myo-inositol 4-phosphate <=> ADP + 1-Phosphatidyl-D-myo-inositol 4,5-bisphosphate (R03469, EC 2.7.1.68). Catalysed by 1-phosphatidylinositol-4-phosphate 5-kinase: 106752562, 106754703, 106755141, 106757771, 106761660, 106762509, 106764960, 106769281, 106769432, 106771754, 106776156, 106779250.
(3) 1-Phosphatidyl-D-myo-inositol 4,5-bisphosphate => D-myo-Inositol 1,4,5-trisphosphate. 1-Phosphatidyl-D-myo-inositol 4,5-bisphosphate + H2O <=> D-myo-Inositol 1,4,5-trisphosphate + 1,2-Diacyl-sn-glycerol (R03435, EC 3.1.4.11). Catalysed by phosphatidylinositol phospholipase C, delta: 106757766.
(4) D-myo-Inositol 1,4,5-trisphosphate => 1D-myo-Inositol 1,3,4,5-tetrakisphosphate. Reaction R03433. No gene is listed for this step.

Further reactions
* 1-Phosphatidyl-D-myo-inositol => Inositol 1-phosphate. 1-Phosphatidyl-D-myo-inositol + H2O <=> Inositol 1-phosphate + 1,2-Diacyl-sn-glycerol (R03332, EC 3.1.4.11). Catalysed by phosphatidylinositol phospholipase C, delta: 106757766.
* 1-Phosphatidyl-D-myo-inositol => 1-Phosphatidyl-1D-myo-inositol 3-phosphate. ATP + 1-Phosphatidyl-D-myo-inositol <=> ADP + 1-Phosphatidyl-1D-myo-inositol 3-phosphate (R03362, EC 2.7.1.137). Catalysed by phosphatidylinositol 3-kinase: 106777832.
* 1-Phosphatidyl-1D-myo-inositol 3,5-bisphosphate => 1-Phosphatidyl-1D-myo-inositol 5-phosphate. 1-Phosphatidyl-1D-myo-inositol 3,5-bisphosphate + H2O <=> 1-Phosphatidyl-1D-myo-inositol 5-phosphate + Orthophosphate (R10928, EC 3.1.3.95). Catalysed by myotubularin-related protein 1/2: 106772055.
* 1-Phosphatidyl-1D-myo-inositol 4-phosphate => 1-Phosphatidyl-D-myo-inositol. 1-Phosphatidyl-1D-myo-inositol 4-phosphate + H2O <=> 1-Phosphatidyl-D-myo-inositol + Orthophosphate (R11680, EC 3.1.3.-). Catalysed by phosphatidylinositol 4-phosphatase: 106759611, 106765943, 106777557.

Compounds on the reference map, across all species
Acetyl-CoA; D-Glucose 6-phosphate; Glycerone phosphate; D-Glyceraldehyde 3-phosphate; myo-Inositol; D-Glucuronate; 3-Oxopropanoate; D-Tagaturonate; 1,2-Diacyl-sn-glycerol; 2,4,6/3,5-Pentahydroxycyclohexanone; Inositol 1-phosphate; 1-Phosphatidyl-D-myo-inositol; Phytic acid; 1D-myo-Inositol 1,4-bisphosphate; 1D-myo-Inositol 1,3,4-trisphosphate; D-myo-Inositol 1,4,5-trisphosphate; 1D-myo-Inositol 1,3,4,5-tetrakisphosphate; 1-Phosphatidyl-1D-myo-inositol 4-phosphate; 1D-myo-Inositol 1,3,4,5,6-pentakisphosphate; myo-Inositol 4-phosphate; D-Bornesitol; L-Bornesitol; 1D-myo-Inositol 3-phosphate; D-myo-Inositol 1,3-bisphosphate; D-myo-Inositol 3,4-bisphosphate; 3D-3,5/4-Trihydroxycyclohexane-1,2-dione; 1D-myo-Inositol 1,3,4,6-tetrakisphosphate; 1D-myo-Inositol 3,4,5,6-tetrakisphosphate; 1-Phosphatidyl-1D-myo-inositol 3-phosphate; D-myo-Inositol 1,2,4,5,6-pentakisphosphate; Inositol 1,2,3,5,6-pentakisphosphate; 1-Phosphatidyl-D-myo-inositol 4,5-bisphosphate; Phosphatidylinositol-3,4,5-trisphosphate; scyllo-Inositol; 2-Deoxy-5-keto-D-gluconic acid; 2-Deoxy-5-keto-D-gluconic acid 6-phosphate; 1-Phosphatidyl-1D-myo-inositol 3,4-bisphosphate; 1D-myo-Inositol 1,4,5,6-tetrakisphosphate; 1-Phosphatidyl-1D-myo-inositol 3,5-bisphosphate; 1-Phosphatidyl-1D-myo-inositol 5-phosphate; 5-Deoxy-D-glucuronate; CDP-1L-myo-inositol; Bis(1L-myo-inositol)-3,1'-phosphate 1-phosphate; 1D-chiro-Inositol; 1-Keto-D-chiro-inositol; 3-Dehydro-scyllo-inosose; 5-Dehydro-L-gluconate

Modules complete in this genome
* Inositol phosphate metabolism, Ins(1,3,4)P3 => phytate (M00132)
* UDP-GlcA biosynthesis, myo-inositol => GlcA => UDP-GlcA (M00994)

Related pathways
* Glycolysis / Gluconeogenesis; Citrate cycle (TCA cycle); Pentose and glucuronate interconversions; Glycerophospholipid metabolism
